gibberellin biosynthesis III (early C-13 hydroxylation)

Organism: Ricinus communis
Source: CastorbeanCyc enzyme list, placed on PMN pathways by enzyme name (computationally predicted pathway/genome database)

Identifier: PWY-5035
Pathway class: Gibberellin biosynthesis
Linked pathways: gibberellin A12 -> GA12 biosynthesis
Evidence in the reference record: experimental

Summary (from the reference record of this pathway):
General Information: At the time of this review, 136 fully characterized gibberellins (starting with GA1 [PMID 5638147]) have been identified in more than a hundred vascular plant species, seven bacteria and seven fungi [PMID 11986764]. Of these gibberellins only a few have biological activity. Many of the GAs identified early in the history of the discovery of these hormones are the ones which possess the highest biological activity. These include GA1, GA3, GA4, GA5, GA6 and GA7. GA1 is the most active GA for stem elongation in Zea mays and Pisum sativum, while GA4 is the most active GA in Cucurbitaceae and in Arabidopsis thaliana. GA3 (gibberellic acid), on the other hand, has been identified in more than 40 plants and is the major GA in the fungus Gibberella fujikuroi. GA3 is used commercially to promote seed germination, stem elongation and fruit growth. In Lolium, GA5 and GA6 have been shown to enhance flowering, whilst GA1 and GA4 enhanced stem elongation [PMID 12475622]. Gibberellins are diterpenes which, in higher plants, are synthesized in the plastids from glyceraldehyde-3-phosphate and pyruvate via the isopentenyl diphosphate (IPP). They all have either 19 or 20 carbon units grouped into either four or five ring systems (see C20 skeleton and C19 skeleton, respectively). The fifth ring is a lactone ring. GAs containing a tetracyclic ent-gibberellane structure (C20 skeleton) are called C20-GAs, whereas GAs containing a pentacyclic 20-nor-ent-gibberellane structure (C19 skeleton) are called C19-GAs. C20-GAs do not usually have biological activity but can be metabolized to active C19-GAs (note that not all C19-GAs are bioactive). Gibberellins are believed to be synthesized in young tissues of the shoot and also the developing seed. It is uncertain whether young root tissues also produce gibberellins. There is also some evidence that leaves may be the source of some biosynthesis.Active gibberellins show many physiological effects, each depending on the type of gibberellin present as well as the species of plant. Some of the physiological processes stimulated by gibberellins are: i) stimulation of stem elongation by stimulating cell division and elongation, ii) stimulation of bolting/flowering in response to long days, iii) interruption of seed dormancy in plants requiring stratification or light to induce germination, iv) stimulation of enzyme production (α-amylases) in germinating cereal grains for mobilization of seed reserves, v) induction of maleness in dioecious flowers (sex expression), vi) parthenocarpic (seedless) fruit development, and vii) delay of senescence in leaves and citrus fruits. Certain commercial chemicals which are used to stunt growth do so in part because they block the synthesis of gibberellins. Some of these chemicals are phosphon D, amo-1618, cycocel, ancymidol and paclobutrazol (more inhibitors of GA biosynthesis can be found in ). During active growth, the plant will maintain gibberellin homeostasis by metabolizing most gibberellins by rapid hydroxylation to inactive conjugates. Active gibberellin A3 is degraded much slower which helps to explain the symptoms observed in the disease bakanae caused by the rice pathogen Gibberella fujikuroi. This pathogen produces large amounts of GA3 which it secretes. Inactive conjugates might be stored or translocated via the phloem and xylem before their release (activation) at the proper time and in the proper tissue. This Pathway: GA12, the first true gibberellin is synthesized in plastids (see GA12 biosynthesis). It is then further oxidized in the cytosol to a wide range of gibberellins. Depending on the sequence of hydroxylation at the 3β- and 13-positions, parallel pathways branch from GA12 to the C19-GAs, the number and prevalence of these branch pathways varying from species to species. The presence of the early 13-hydroxylation branch pathway, a pathway originating from GA12 via GA53 and leading to the hydroxylated C19 GA1 has been demonstrated in many species including maize, rice, pea and Arabidopsis thaliana [PMID 10557253, 11117879, 9154988, 7630935]. Enzymes: The reactions of this pathway are catalyzed by 2-oxoglutarate-dependent dioxygenases. The first step of this pathway is performed by a gibberellin 13-hydroxylase which to date has not been identified in any of the plant species studied. This elusive enzyme allows for the conversion of GA12 to GA53. The following enzyme of this pathway, gibberellin 20-oxidase, catalyzes the removal of C-20, thereby forming the C19-skeleton in GA20. This enzyme performs the sequential oxidation of C-20 to the alcohol and aldehyde, followed by the removal of the C atom through formation of the 4, 10-lactone ring. The alcohol intermediate (GA44) must be in its open lactone form (free alcohol) to be catalyzed by the enzyme. It is however extracted from plants in its closed δ-lactone form (GIBBERELLIN-44) which is no longer oxidized by GA20-oxidases. Although it is not certain whether this form occurs naturally in planta or is an artifact of the extraction procedure, it is interesting to note that spinach cell-free extracts contain an enzyme able to catalyze the conversion of the δ-lactone form to its free alcohol form. Additional oxidation reactions leading to the formation of growth-active GAs such as GA1 are performed by gibberellin 3-oxidases which, depending on the species, are varyingly regiospecific.

Reactions in order:
1. gibberellin A12 + a reduced [NADPH-hemoprotein reductase] + dioxygen => gibberellin A53 + an oxidized [NADPH-hemoprotein reductase] + H2O (EC 1.14.14; RXN1F-143)
   enzyme: gibberellin C13 oxidase, encoded by 29907.T000001, 27955.T000014, 29848.T000028
2. gibberellin A53 + 2-oxoglutarate + dioxygen => gibberellin44 (open lactone form) + CO2 + succinate (EC 1.14.11; RXN1F-167)
   enzyme: (gibberellin-53), 2-oxoglutarate:oxygen oxidoreductase, encoded by 28192.T000003, 30147.T000411, 30147.T000525, 29648.T000037, 30174.T000328, 30174.T000557, 29779.T000001, 29851.T000151, 29897.T000015
3. gibberellin44 (open lactone form) + 2-oxoglutarate + dioxygen => H2O + gibberellin A19 + succinate + CO2 (EC 1.14.11.12; RXN1F-168)
   enzyme: (gibberellin-44), 2-oxoglutarate:oxygen oxidoreductase, encoded by 28192.T000003, 30147.T000411, 30147.T000525, 29648.T000037, 30174.T000328, 30174.T000557, 29779.T000001, 29851.T000151, 29897.T000015
4. gibberellin A19 + 2-oxoglutarate + dioxygen => H+ + gibberellin A20 + 2 CO2 + succinate (EC 1.14.11; RXN1F-169)
   enzyme: (gibberellin-19), 2-oxoglutarate:oxygen oxidoreductase, encoded by 28192.T000003, 30147.T000411, 30147.T000525, 29648.T000037, 30174.T000328, 30174.T000557, 29779.T000001, 29851.T000151, 29897.T000015
5. gibberellin A20 + 2-oxoglutarate + dioxygen => gibberellin A1 + succinate + CO2 (EC 1.14.11.15; RXN1F-170)
   no enzyme is linked to this step in the database
6. gibberellin A19 + 2-oxoglutarate + dioxygen => H+ + gibberellin A17 + succinate + CO2 (EC 1.14.11; RXN1F-101)
   no enzyme is linked to this step in the database
   follows step 3
7. H+ + gibberellin44 (open lactone form) + 2-oxoglutarate + dioxygen => gibberellin A38 + succinate + CO2 + H2O (EC 1.14.11; RXN-6524)
   no enzyme is linked to this step in the database
   follows step 2

Genes (12): 29907.T000001, 27955.T000014, 29848.T000028, 28192.T000003, 30147.T000411, 30147.T000525, 29648.T000037, 30174.T000328, 30174.T000557, 29779.T000001, 29851.T000151, 29897.T000015
